A KEGG organism pathway
Organism: Amycolatopsis bartoniae (Prokaryotes > Bacteria > Actinomycetota > Amycolatopsis)
Genes are placed on KEGG's reference pathway by orthology. The organism may not use every step.

Genes:
AMYBAR_000022: peptidylprolyl isomerase [K03767; EC 5.2.1.8]

This pathway is Viral life cycle - HIV-1 - Amycolatopsis bartoniae.
KEGG pathway abar03250
Class: Genetic Information Processing > Information processing in viruses
